MapMan bin: Protein biosynthesis > ribosome biogenesis > large ribosomal subunit (LSU) > LSU processome > pre-60S ribosomal subunit nuclear assembly > assembly factor (SSF1)
Species: Secale cereale
Database: MapMan bin assignment (PLAZA 5.0)
Identifier: 17.1.2.2.1.1
Parent bin: Protein biosynthesis > ribosome biogenesis > large ribosomal subunit (LSU) > LSU processome > pre-60S ribosomal subunit nuclear assembly

Genes assigned to this bin (1):
- GWHGASIY019945
